Pathway: beta-Lactam resistance - Endozoicomonas montiporae
KEGG pathway emp01501
Organism: Endozoicomonas montiporae (Prokaryotes > Bacteria > other Gammaproteobacteria > Endozoicomonas)
Genes are placed on KEGG's reference pathway by orthology. The organism may not use every step.
Class: Human Diseases > Drug resistance: antimicrobial

[Interactions and regulation (reference wiring, genes placed by orthology)]
- EZMO1_3093 [oprD] activates beta-Lactam antibiotics.
- beta-Lactam antibiotics inhibits mrcA, pbp2, ftsI and the complex of acrB1 group (acrB1, acrB2, EZMO1_1033 [acrB], EZMO1_1246 [acrB], EZMO1_1247 [acrB]) + acrA1 group (acrA1, acrA2, acrA3, EZMO1_1034 [acrA]) + tolC/EZMO1_4069 [oprM].
- beta-Lactam antibiotics indirectly activates ampG1/ampG2 and oppA group (oppA, oppB, oppC, oppD, oppF).
- oppA group indirectly activates nagZ.
- ampG1/ampG2 indirectly activates nagZ.

[Genes]
- nagZ (EZMO1_2646): beta-N-acetylhexosaminidase [K01207; EC 3.2.1.52]
- EZMO1_1034: multidrug resistance protein MdtA [K03585]
- acrA1 (EZMO1_1248): membrane fusion protein, multidrug efflux system [K03585]
- acrA2 (EZMO1_1703): membrane fusion protein, multidrug efflux system [K03585]
- acrA3 (EZMO1_4417): membrane fusion protein, multidrug efflux system [K03585]
- ftsI (EZMO1_3172): cell division protein FtsI (penicillin-binding protein 3) [K03587; EC 3.4.16.4]
- mrcA (EZMO1_3938): penicillin-binding protein 1A [K05366; EC 2.4.99.28, 3.4.16.4]
- pbp2 (EZMO1_0927): penicillin-binding protein 2 [K05515; EC 3.4.16.4]
- ampG1 (EZMO1_0994): major facilitator superfamily transporter [K08218]
- ampG2 (EZMO1_0995): major facilitator superfamily transporter [K08218]
- oppF (EZMO1_0040): oligopeptide ABC transporter ATP-binding protein [K10823]
- tolC (EZMO1_1169): TolC family type I secretion outer membrane protein [K12340]
- oppA (EZMO1_0044): oligopeptide ABC transporter ATP-binding protein [K15580]
- oppB (EZMO1_0043): oligopeptide ABC transporter permease protein [K15581]
- oppC (EZMO1_0042): oligopeptide ABC transporter permease protein [K15582]
- oppD (EZMO1_0041): oligopeptide ABC transporter ATP-binding protein [K15583]
- EZMO1_3093: outer membrane porin [K18093; EC 3.4.21.-]
- EZMO1_1033: multidrug resistance protein MdtC [K18138]
- EZMO1_1246: hydrophobe\/amphiphile efflux-1 family protein [K18138]
- EZMO1_1247: hydrophobe\/amphiphile efflux-1 (HAE1) family transporter [K18138]
- acrB1 (EZMO1_1702): multidrug efflux pump [K18138]
- acrB2 (EZMO1_4420): multidrug efflux pump [K18138]
- EZMO1_4069: outer membrane efflux protein [K18139]
